Lipids in Hylemonella gracilis ATCC 19624
Subsystem of EMBL GEMs Hylemonella gracilis ATCC 19624, a genome-scale metabolic model of Hylemonella gracilis ATCC 19624. It holds 6 reactions and 3 genes.
The model file names no subsystems; reactions are grouped by the subsystem or pathway that their identifiers have in BiGG, VMH, KEGG or MetaCyc, so a group may be only a fragment of its pathway.

1. Acetyl CoA C acyltransferase  decanoyl CoA (ACACT5r_1), EC 2.3.1.16
   Acetyl-CoA + Decanoyl CoA <-> 3-Oxododecanoyl-CoA + Coenzyme A  (cytosol)
   Genes: WP_006296606.1

2. Acetyl CoA C acyltransferase  dodecanoyl CoA (ACACT6r_1)
   Acetyl-CoA + Dodecanoyl CoA n C120CoA <-> 3-Oxotetradecanoyl-CoA + Coenzyme A  (cytosol)
   Genes: WP_006296606.1

3. Acyl CoA dehydrogenase  2 methylbutnoyl CoA (ACOAD20), EC 1.3.99.2
   O2 + 2 2-Methylbutanoyl-CoA -> 2 H2O + 2 Trans-2-Methylbut-2-enoyl-CoA  (cytosol)
   Genes: WP_006296883.1

4. Acyl CoA dehydrogenase  decanoyl CoA (ACOAD4_1), EC 1.1.1, 1.3.99.3
   Nicotinamide adenine dinucleotide + Decanoyl CoA <-> Trans-Dec-2-enoyl-CoA + H+ + Nicotinamide adenine dinucleotide - reduced  (cytosol)

5. Acyl CoA dehydrogenase  dodecanoyl CoA (ACOAD5_1)
   Nicotinamide adenine dinucleotide + Dodecanoyl CoA n C120CoA <-> H+ + Nicotinamide adenine dinucleotide - reduced + Trans Dodec 2 enoyl CoA  (cytosol)

6. 3 hydroxyacyl CoA dehydrogenase (HACOADr)
   Nicotinamide adenine dinucleotide + 3-Hydroxy-2-methylpropanoate -> H+ + Nicotinamide adenine dinucleotide - reduced + S Methylmalonate semialdehyde  (cytosol)
   Genes: WP_006296607.1